Pathway: Valine, leucine and isoleucine biosynthesis - Nautilia profundicola
KEGG pathway nam00290
Organism: Nautilia profundicola (Prokaryotes > Bacteria > Campylobacterota > Nautilia)
Genes are placed on KEGG's reference pathway by orthology. The organism may not use every step.
Class: Metabolism > Amino acid metabolism

## Valine/isoleucine biosynthesis, pyruvate => valine / 2-oxobutanoate => isoleucine (module M00019, complete in this genome)
1. Pyruvate => (S)-2-Acetolactate. (S)-2-Acetolactate + CO2 <=> 2 Pyruvate (R00226, EC 2.2.1.6). Catalysed by acetolactate synthase I/II/III large subunit: ilvB (NAMH_0809); acetolactate synthase I/III small subunit: ilvN (NAMH_0810).
2. (S)-2-Acetolactate <=> 3-Hydroxy-3-methyl-2-oxobutanoic acid (R05071, EC 1.1.1.86). Catalysed by ketol-acid reductoisomerase: ilvC (NAMH_1150).
3. 3-Hydroxy-3-methyl-2-oxobutanoic acid <=> (R)-2,3-Dihydroxy-3-methylbutanoate. (R)-2,3-Dihydroxy-3-methylbutanoate + NADP+ <=> 3-Hydroxy-3-methyl-2-oxobutanoic acid + NADPH + H+ (R04440, EC 1.1.1.86). Catalysed by ketol-acid reductoisomerase: ilvC.
Alternative to steps 2-3: (S)-2-Acetolactate => (R)-2,3-Dihydroxy-3-methylbutanoate. (R)-2,3-Dihydroxy-3-methylbutanoate + NADP+ <=> (S)-2-Acetolactate + NADPH + H+ (R04439, EC 1.1.1.86). Catalysed by ketol-acid reductoisomerase: ilvC.
4. (R)-2,3-Dihydroxy-3-methylbutanoate => 3-Methyl-2-oxobutanoic acid. (R)-2,3-Dihydroxy-3-methylbutanoate <=> 3-Methyl-2-oxobutanoic acid + H2O (R04441, EC 4.2.1.9). Catalysed by dihydroxy-acid dehydratase: ilvD (NAMH_1743).
5. 3-Methyl-2-oxobutanoic acid => L-Valine. L-Valine + 2-Oxoglutarate <=> 3-Methyl-2-oxobutanoic acid + L-Glutamate (R01214, EC 2.6.1.42). Catalysed by branched-chain amino acid aminotransferase: ilvE (NAMH_1559).
6. New starting compound: 2-Oxobutanoate => (S)-2-Aceto-2-hydroxybutanoate. Pyruvate + 2-Oxobutanoate <=> (S)-2-Aceto-2-hydroxybutanoate + CO2 (R08648, EC 2.2.1.6). Catalysed by acetolactate synthase I/II/III large subunit: ilvB; acetolactate synthase I/III small subunit: ilvN.
7. (S)-2-Aceto-2-hydroxybutanoate <=> (R)-3-Hydroxy-3-methyl-2-oxopentanoate (R05069, EC 1.1.1.86). Catalysed by ketol-acid reductoisomerase: ilvC.
8. (R)-3-Hydroxy-3-methyl-2-oxopentanoate <=> (R)-2,3-Dihydroxy-3-methylpentanoate. (R)-2,3-Dihydroxy-3-methylpentanoate + NADP+ <=> (R)-3-Hydroxy-3-methyl-2-oxopentanoate + NADPH + H+ (R05068, EC 1.1.1.86). Catalysed by ketol-acid reductoisomerase: ilvC.
9. (R)-2,3-Dihydroxy-3-methylpentanoate => (S)-3-Methyl-2-oxopentanoic acid. (R)-2,3-Dihydroxy-3-methylpentanoate <=> (S)-3-Methyl-2-oxopentanoic acid + H2O (R05070, EC 4.2.1.9). Catalysed by dihydroxy-acid dehydratase: ilvD.
10. (S)-3-Methyl-2-oxopentanoic acid => L-Isoleucine. L-Isoleucine + 2-Oxoglutarate <=> (S)-3-Methyl-2-oxopentanoic acid + L-Glutamate (R02199, EC 2.6.1.42). Catalysed by branched-chain amino acid aminotransferase: ilvE.

## Leucine biosynthesis, 2-oxoisovalerate => 2-oxoisocaproate (module M00432, complete in this genome)
1. 3-Methyl-2-oxobutanoic acid + Acetyl-CoA => alpha-Isopropylmalate. alpha-Isopropylmalate + CoA <=> Acetyl-CoA + 3-Methyl-2-oxobutanoic acid + H2O (R01213, EC 2.3.3.13). Catalysed by 2-isopropylmalate synthase: leuA (NAMH_0139).
2. alpha-Isopropylmalate <=> (2R,3S)-3-Isopropylmalate. alpha-Isopropylmalate <=> 2-Isopropylmaleate + H2O (R03968, EC 4.2.1.33). Catalysed by 3-isopropylmalate/(R)-2-methylmalate dehydratase large subunit: leuC (NAMH_1751); 3-isopropylmalate/(R)-2-methylmalate dehydratase small subunit: leuD (NAMH_1247). Then: (2R,3S)-3-Isopropylmalate <=> 2-Isopropylmaleate + H2O (R04001, EC 4.2.1.33). Catalysed by 3-isopropylmalate/(R)-2-methylmalate dehydratase large subunit: leuC; 3-isopropylmalate/(R)-2-methylmalate dehydratase small subunit: leuD.
3. (2R,3S)-3-Isopropylmalate => 4-Methyl-2-oxopentanoate. (2R,3S)-3-Isopropylmalate + NAD+ <=> (2S)-2-Isopropyl-3-oxosuccinate + NADH + H+ (R04426, EC 1.1.1.85). Catalysed by 3-isopropylmalate dehydrogenase: leuB (NAMH_1248). Then: 4-Methyl-2-oxopentanoate + CO2 <=> (2S)-2-Isopropyl-3-oxosuccinate (R01652). Non-enzymatic.

## Isoleucine biosynthesis, pyruvate => 2-oxobutanoate (module M00535, partly present)
1. Pyruvate => (R)-2-Methylmalate. Reaction R07399. No gene is listed for this step.
2. (R)-2-Methylmalate => 2-Methylmaleate. (R)-2-Methylmalate <=> 2-Methylmaleate + H2O (R03896, EC 4.2.1.35). Catalysed by 3-isopropylmalate/(R)-2-methylmalate dehydratase large subunit: leuC; 3-isopropylmalate/(R)-2-methylmalate dehydratase small subunit: leuD.
3. 2-Methylmaleate => D-erythro-3-Methylmalate. 2-Methylmaleate + H2O <=> D-erythro-3-Methylmalate (R03898, EC 4.2.1.35). Catalysed by 3-isopropylmalate/(R)-2-methylmalate dehydratase large subunit: leuC; 3-isopropylmalate/(R)-2-methylmalate dehydratase small subunit: leuD.
4. D-erythro-3-Methylmalate => 2-Oxobutanoate. 2-Oxobutanoate + CO2 + NADH + H+ <=> D-erythro-3-Methylmalate + NAD+ (R00994, EC 1.1.1.85). Catalysed by 3-isopropylmalate dehydrogenase: leuB.

## Further reactions
L-Leucine <=> 4-Methyl-2-oxopentanoate. L-Leucine + 2-Oxoglutarate <=> 4-Methyl-2-oxopentanoate + L-Glutamate (R01090, EC 2.6.1.42). Catalysed by branched-chain amino acid aminotransferase: ilvE.

## Modules complete in this genome
Valine/isoleucine biosynthesis, pyruvate => valine / 2-oxobutanoate => isoleucine (M00019)
Leucine biosynthesis, 2-oxoisovalerate => 2-oxoisocaproate (M00432)
